Organism: Digitaria exilis
Source: MapMan bin assignment (PLAZA 5.0)

Genes assigned to this bin (2):
- Dexi9B01G0012050
- Dexi9A01G0016350

MapMan bin: External stimuli response > carbon dioxide > sensing and signalling > signal transducer kinase (OST1)
Identifier: 26.2.1.3
Parent bin: External stimuli response > carbon dioxide > sensing and signalling
